Pathway: Phototransduction - fly - Aedes albopictus (Asian tiger mosquito)
KEGG pathway aalb04745
Organism: Aedes albopictus (Asian tiger mosquito) (Eukaryotes > Animals > Insects > Diptera)
Genes are placed on KEGG's reference pathway by orthology. The organism may not use every step.
Class: Organismal Systems > Sensory system

Interactions and regulation (reference wiring, genes placed by orthology)
  Galphaq group (Galphaq, Gbeta76C, Ggamma30A, 109426688 [GNAQ]) activates norpA/109426361 [PLCB].
  norpA/109426361 [PLCB] activates Diacylglycerol and D-myo-Inositol 1,4,5-trisphosphate.
  Arachidonate activates Trpgamma.
  Calcium cation acts indirectly on Trpgamma.

Genes
  Galphaq (109417786): G protein alpha q subunit isoform X1 [K04634]
  109426688: LOW QUALITY PROTEIN: guanine nucleotide-binding protein G(q) subunit alpha [K04634]
  Gbeta76C (109423350): LOW QUALITY PROTEIN: guanine nucleotide-binding protein subunit beta-2 [K07972]
  Ggamma30A (109405896): guanine nucleotide-binding protein subunit gamma-e [K04547]
  109426361: 1-phosphatidylinositol 4,5-bisphosphate phosphodiesterase isoform X1 [K05858; EC 3.1.4.11]
  norpA (109621640): 1-phosphatidylinositol 4,5-bisphosphate phosphodiesterase isoform X1 [K05858; EC 3.1.4.11]
  Trpgamma (109407024): transient receptor potential-gamma protein-like [K04967]
